octanoyl-[acyl-carrier protein] biosynthesis (mitochondria, yeast) in Hypericibacter adhaerens
Subsystem of Hypericibacter-adhaerens (paromita98/RECONSTRUCTION-OF-GENOME-SCALE-METABOLIC-MODEL), a genome-scale metabolic model of Hypericibacter adhaerens. It holds 48 reactions and 15 genes.

reaction | equation | compartment | EC | gene rule | PMID
rxn05329_c0: (3R)-3-Hydroxybutanoyl-[acyl-carrier-protein] hydro-lyase | (R)-3-Hydroxybutanoyl-[acyl-carrier protein] -> H2O + But-2-enoyl-[acyl-carrier protein] | cytosol | 4.2.1.59, 4.2.1.58, 4.2.1.60, 4.2.1.61 | - | -
rxn07981_c0: 3-hydroxyacyl-[acyl-carrier-protein] dehydratase (n-C4:0) | (R)-3-Hydroxyacyl-[acyl-carrier protein] <-> H2O + But-2-enoyl-[acyl-carrier protein] | cytosol | 4.2.1.59, 4.2.1.58, 4.2.1.60, 4.2.1.61 | - | -
rxn05330_c0: (3R)-3-Hydroxybutanoyl-[acyl-carrier-protein] hydro-lyase | D-3-Hydroxyhexanoyl-[acp] <-> H2O + (2E)-Hexenoyl-[acp] | cytosol | 2.3.1.86 | NZ_CP042582_1_1697096_1695576 or NZ_CP042582_1_1995473_1993839 or NZ_CP042582_1_2421667_2423262 or NZ_CP042582_1_289610_288066 or NZ_CP042582_1_3287269_3285674 or NZ_CP042582_1_4995552_4996958 or NZ_CP042582_1_5306979_5308640 or NZ_CP042582_1_5761636_5760167 | -
rxn05357_c0: Hexanoyl-[acyl-carrier protein]:oxoacyl- and enoyl-reducing and thioester-hydrolysing) | H+ + NADPH + (2E)-Hexenoyl-[acp] -> NADP + Hexanoyl-ACP | cytosol | 2.3.1.86, 2.3.1.85 | NZ_CP042582_1_1697096_1695576 or NZ_CP042582_1_1995473_1993839 or NZ_CP042582_1_2421667_2423262 or NZ_CP042582_1_289610_288066 or NZ_CP042582_1_3287269_3285674 or NZ_CP042582_1_4193535_4194311 or NZ_CP042582_1_4995552_4996958 or NZ_CP042582_1_5306979_5308640 or NZ_CP042582_1_5761636_5760167 | -
rxn05350_c0: hexanoyl-[acyl-carrier protein]:malonyl-[acyl-carrier-protein] C-acyltransferase (decarboxylating) | H+ + Hexanoyl-ACP + Malonyl-acyl-carrierprotein- -> CO2 + 3-oxooctanoyl-acp + ACP | cytosol | 2.3.1.179, 2.3.1.41 | NZ_CP042582_1_1431683_1432903 or NZ_CP042582_1_1697096_1695576 or NZ_CP042582_1_1912741_1911539 or NZ_CP042582_1_1995473_1993839 or NZ_CP042582_1_2421667_2423262 or NZ_CP042582_1_289610_288066 or NZ_CP042582_1_3019365_3018400 or NZ_CP042582_1_3287269_3285674 or NZ_CP042582_1_3325721_3324504 or NZ_CP042582_1_3498466_3497210 or NZ_CP042582_1_4995552_4996958 or NZ_CP042582_1_5306979_5308640 or NZ_CP042582_1_5761636_5760167 | -
rxn05341_c0: (3R)-3-Hydroxyoctanoyl-[acyl-carrier-protein]:NADP+ oxidoreductase | NADP + (R)-3-Hydroxyoctanoyl-[acyl-carrier protein] <-> H+ + NADPH + 3-oxooctanoyl-acp | cytosol | 2.3.1.86 | NZ_CP042582_1_1697096_1695576 or NZ_CP042582_1_1995473_1993839 or NZ_CP042582_1_2421667_2423262 or NZ_CP042582_1_289610_288066 or NZ_CP042582_1_3287269_3285674 or NZ_CP042582_1_3499693_3498959 or NZ_CP042582_1_4995552_4996958 or NZ_CP042582_1_5306979_5308640 or NZ_CP042582_1_5761636_5760167 | -
rxn05332_c0: (3R)-3-Hydroxypalmitoyl-[acyl-carrier-protein] hydro-lyase | R-3-hydroxypalmitoyl-acyl-carrierprotein- <-> H2O + (2E)-Hexadecenoyl-[acp] | cytosol | 2.3.1.86 | NZ_CP042582_1_1697096_1695576 or NZ_CP042582_1_1995473_1993839 or NZ_CP042582_1_2421667_2423262 or NZ_CP042582_1_289610_288066 or NZ_CP042582_1_3287269_3285674 or NZ_CP042582_1_4995552_4996958 or NZ_CP042582_1_5306979_5308640 or NZ_CP042582_1_5761636_5760167 | -
rxn08393_c0: trans hexadecenoyl-[acp] reductase (NADPH, B-specific) | H+ + NADPH + (2E)-Hexadecenoyl-[acp] <-> NADP + Palmitoyl-ACP | cytosol | 1.3.1.39, 1.3.1.10 | NZ_CP042582_1_4193535_4194311 | -
rxn08001_c0: 3-oxoacyl-[acyl-carrier-protein] synthase (n-C18:0) | H+ + Malonyl-acyl-carrierprotein- + Palmitoyl-ACP -> CO2 + ACP + 3-Oxooctadecanoyl-[acyl-carrier protein] | cytosol | 2.3.1.179, 2.3.1.41 | NZ_CP042582_1_1431683_1432903 or NZ_CP042582_1_1912741_1911539 or NZ_CP042582_1_3325721_3324504 or NZ_CP042582_1_3498466_3497210 | -
rxn07992_c0: 3-oxoacyl-[acyl-carrier-protein] reductase (n-C18:0) | H+ + NADPH + 3-Oxooctadecanoyl-[acyl-carrier protein] <-> NADP + R-3-Hydroxyoctadecanoyl-acyl-carrierprotein- | cytosol | 1.1.1.100 | NZ_CP042582_1_3499693_3498959 | -
rxn07979_c0: 3-hydroxyacyl-[acyl-carrier-protein] dehydratase (n-C18:0) | R-3-Hydroxyoctadecanoyl-acyl-carrierprotein- -> H2O + trans-octadec-2-enoyl-[acyl-carrier protein] | cytosol | 4.2.1.59, 4.2.1.58, 4.2.1.60, 4.2.1.61 | - | -
rxn05334_c0: (3R)-3-Hydroxybutanoyl-[acyl-carrier-protein] hydro-lyase | (R)-3-Hydroxyoctanoyl-[acyl-carrier protein] -> H2O + (2E)-Octenoyl-[acp] | cytosol | 2.3.1.86 | NZ_CP042582_1_1697096_1695576 or NZ_CP042582_1_1995473_1993839 or NZ_CP042582_1_2421667_2423262 or NZ_CP042582_1_289610_288066 or NZ_CP042582_1_3287269_3285674 or NZ_CP042582_1_4995552_4996958 or NZ_CP042582_1_5306979_5308640 or NZ_CP042582_1_5761636_5760167 | -
rxn05352_c0: Octanoyl-[acyl-carrier protein]:malonyl-CoA C-acyltransferase(decarboxylating, oxoacyl- and enoyl-reducing and thioester-hydrolysing) | H+ + NADPH + (2E)-Octenoyl-[acp] -> NADP + Octanoyl-ACP | cytosol | 2.3.1.86, 2.3.1.85 | NZ_CP042582_1_1697096_1695576 or NZ_CP042582_1_1995473_1993839 or NZ_CP042582_1_2421667_2423262 or NZ_CP042582_1_289610_288066 or NZ_CP042582_1_3287269_3285674 or NZ_CP042582_1_4193535_4194311 or NZ_CP042582_1_4995552_4996958 or NZ_CP042582_1_5306979_5308640 or NZ_CP042582_1_5761636_5760167 | -
rxn05343_c0: Octanoyl-[acyl-carrier protein]:malonyl-[acyl-carrier-protein] C-acyltransferase (decarboxylating) | H+ + Octanoyl-ACP + Malonyl-acyl-carrierprotein- -> CO2 + 3-oxodecanoyl-acp + ACP | cytosol | 2.3.1.179, 2.3.1.41 | NZ_CP042582_1_1431683_1432903 or NZ_CP042582_1_1697096_1695576 or NZ_CP042582_1_1912741_1911539 or NZ_CP042582_1_1995473_1993839 or NZ_CP042582_1_2421667_2423262 or NZ_CP042582_1_289610_288066 or NZ_CP042582_1_3019365_3018400 or NZ_CP042582_1_3287269_3285674 or NZ_CP042582_1_3325721_3324504 or NZ_CP042582_1_3498466_3497210 or NZ_CP042582_1_4995552_4996958 or NZ_CP042582_1_5306979_5308640 or NZ_CP042582_1_5761636_5760167 | -
rxn05338_c0: (3R)-3-Hydroxydecanoyl-[acyl-carrier-protein]:NADP+ oxidoreductase | H+ + NADPH + 3-oxodecanoyl-acp -> NADP + (R)-3-Hydroxydecanoyl-[acyl-carrier protein] | cytosol | 2.3.1.86 | NZ_CP042582_1_1697096_1695576 or NZ_CP042582_1_1995473_1993839 or NZ_CP042582_1_2421667_2423262 or NZ_CP042582_1_289610_288066 or NZ_CP042582_1_3287269_3285674 or NZ_CP042582_1_3499693_3498959 or NZ_CP042582_1_4995552_4996958 or NZ_CP042582_1_5306979_5308640 or NZ_CP042582_1_5761636_5760167 | -
rxn05333_c0: (3R)-3-Hydroxybutanoyl-[acyl-carrier-protein] hydro-lyase | (R)-3-Hydroxydecanoyl-[acyl-carrier protein] <-> H2O + (2E)-Decenoyl-[acp] | cytosol | 2.3.1.86 | NZ_CP042582_1_1697096_1695576 or NZ_CP042582_1_1995473_1993839 or NZ_CP042582_1_2421667_2423262 or NZ_CP042582_1_289610_288066 or NZ_CP042582_1_3287269_3285674 or NZ_CP042582_1_4995552_4996958 or NZ_CP042582_1_5306979_5308640 or NZ_CP042582_1_5761636_5760167 | -
rxn05335_c0: (3R)-3-Hydroxypalmitoyl-[acyl-carrier-protein] hydro-lyase | HMA <-> H2O + (2E)-Tetradecenoyl-[acp] | cytosol | 2.3.1.86 | NZ_CP042582_1_1697096_1695576 or NZ_CP042582_1_1995473_1993839 or NZ_CP042582_1_2421667_2423262 or NZ_CP042582_1_289610_288066 or NZ_CP042582_1_3287269_3285674 or NZ_CP042582_1_4995552_4996958 or NZ_CP042582_1_5306979_5308640 or NZ_CP042582_1_5761636_5760167 | -
rxn05336_c0: (3R)-3-Hydroxypalmitoyl-[acyl-carrier-protein]:NADP+ oxidoreductase | NADP + R-3-hydroxypalmitoyl-acyl-carrierprotein- <-> H+ + NADPH + 3-oxohexadecanoyl-acp | cytosol | 2.3.1.86 | NZ_CP042582_1_1697096_1695576 or NZ_CP042582_1_1995473_1993839 or NZ_CP042582_1_2421667_2423262 or NZ_CP042582_1_289610_288066 or NZ_CP042582_1_3287269_3285674 or NZ_CP042582_1_3499693_3498959 or NZ_CP042582_1_4995552_4996958 or NZ_CP042582_1_5306979_5308640 or NZ_CP042582_1_5761636_5760167 | -
rxn05337_c0: (3R)-3-Hydroxyhexanoyl-[acyl-carrier-protein]:NADP+ oxidoreductase | NADP + D-3-Hydroxyhexanoyl-[acp] <-> H+ + NADPH + 3-Oxohexanoyl-[acp] | cytosol | 2.3.1.86 | NZ_CP042582_1_1697096_1695576 or NZ_CP042582_1_1995473_1993839 or NZ_CP042582_1_2421667_2423262 or NZ_CP042582_1_289610_288066 or NZ_CP042582_1_3287269_3285674 or NZ_CP042582_1_3499693_3498959 or NZ_CP042582_1_4995552_4996958 or NZ_CP042582_1_5306979_5308640 or NZ_CP042582_1_5761636_5760167 | -
rxn05339_c0: (3R)-3-Hydroxybutanoyl-[acyl-carrier protein]:NADP+ oxidoreductase | NADP + (R)-3-Hydroxybutanoyl-[acyl-carrier protein] <-> H+ + NADPH + Acetoacetyl-ACP | cytosol | 2.3.1.86 | NZ_CP042582_1_1697096_1695576 or NZ_CP042582_1_1995473_1993839 or NZ_CP042582_1_2421667_2423262 or NZ_CP042582_1_289610_288066 or NZ_CP042582_1_3287269_3285674 or NZ_CP042582_1_3499693_3498959 or NZ_CP042582_1_4995552_4996958 or NZ_CP042582_1_5306979_5308640 or NZ_CP042582_1_5761636_5760167 | -
rxn05340_c0: (3R)-3-Hydroxydodecanoyl-[acyl-carrier-protein]:NADP+ oxidoreductase | NADP + D-3-Hydroxydodecanoyl-[acp] <-> H+ + NADPH + 3-oxododecanoyl-acp | cytosol | 2.3.1.86 | NZ_CP042582_1_1697096_1695576 or NZ_CP042582_1_1995473_1993839 or NZ_CP042582_1_2421667_2423262 or NZ_CP042582_1_289610_288066 or NZ_CP042582_1_3287269_3285674 or NZ_CP042582_1_3499693_3498959 or NZ_CP042582_1_4995552_4996958 or NZ_CP042582_1_5306979_5308640 or NZ_CP042582_1_5761636_5760167 | -
rxn05342_c0: (3R)-3-Hydroxytetradecanoyl-[acyl-carrier-protein]:NADP+ oxidoreductase | NADP + HMA <-> H+ + NADPH + 3-oxotetradecanoyl-acp | cytosol | 2.3.1.86 | NZ_CP042582_1_1697096_1695576 or NZ_CP042582_1_1995473_1993839 or NZ_CP042582_1_2421667_2423262 or NZ_CP042582_1_289610_288066 or NZ_CP042582_1_3287269_3285674 or NZ_CP042582_1_3499693_3498959 or NZ_CP042582_1_4995552_4996958 or NZ_CP042582_1_5306979_5308640 or NZ_CP042582_1_5761636_5760167 | -
rxn05344_c0: Tetradecanoyl-[acyl-carrier protein]:malonyl-[acyl-carrier-protein] C-acyltransferase (decarboxylating) | H+ + Myristoyl-ACP + Malonyl-acyl-carrierprotein- -> CO2 + 3-oxohexadecanoyl-acp + ACP | cytosol | 2.3.1.179, 2.3.1.41 | NZ_CP042582_1_1431683_1432903 or NZ_CP042582_1_1697096_1695576 or NZ_CP042582_1_1912741_1911539 or NZ_CP042582_1_1995473_1993839 or NZ_CP042582_1_2421667_2423262 or NZ_CP042582_1_289610_288066 or NZ_CP042582_1_3019365_3018400 or NZ_CP042582_1_3287269_3285674 or NZ_CP042582_1_3325721_3324504 or NZ_CP042582_1_3498466_3497210 or NZ_CP042582_1_4995552_4996958 or NZ_CP042582_1_5306979_5308640 or NZ_CP042582_1_5761636_5760167 | -
rxn05346_c0: butyryl-[acyl-carrier protein]:malonyl-[acyl-carrier-protein] C-acyltransferase (decarboxylating) | H+ + Butyryl-ACP + Malonyl-acyl-carrierprotein- -> CO2 + 3-Oxohexanoyl-[acp] + ACP | cytosol | 2.3.1.179, 2.3.1.41 | NZ_CP042582_1_1431683_1432903 or NZ_CP042582_1_1697096_1695576 or NZ_CP042582_1_1912741_1911539 or NZ_CP042582_1_1995473_1993839 or NZ_CP042582_1_2421667_2423262 or NZ_CP042582_1_289610_288066 or NZ_CP042582_1_3019365_3018400 or NZ_CP042582_1_3287269_3285674 or NZ_CP042582_1_3325721_3324504 or NZ_CP042582_1_3498466_3497210 or NZ_CP042582_1_4995552_4996958 or NZ_CP042582_1_5306979_5308640 or NZ_CP042582_1_5761636_5760167 | -
rxn05348_c0: Decanoyl-[acyl-carrier protein]:malonyl-[acyl-carrier-protein] C-acyltransferase (decarboxylating) | H+ + Decanoyl-ACP + Malonyl-acyl-carrierprotein- -> CO2 + 3-oxododecanoyl-acp + ACP | cytosol | 2.3.1.179, 2.3.1.41 | NZ_CP042582_1_1431683_1432903 or NZ_CP042582_1_1697096_1695576 or NZ_CP042582_1_1912741_1911539 or NZ_CP042582_1_1995473_1993839 or NZ_CP042582_1_2421667_2423262 or NZ_CP042582_1_289610_288066 or NZ_CP042582_1_3019365_3018400 or NZ_CP042582_1_3287269_3285674 or NZ_CP042582_1_3325721_3324504 or NZ_CP042582_1_3498466_3497210 or NZ_CP042582_1_4995552_4996958 or NZ_CP042582_1_5306979_5308640 or NZ_CP042582_1_5761636_5760167 | -
rxn05355_c0: Dodecanoyl-[acyl-carrier protein]: malonyl-CoA C-acyltransferase(decarboxylating, oxoacyl- and enoyl-reducing and thioester-hydrolysing) | H+ + NADPH + (2E)-Dodecenoyl-[acp] -> NADP + Dodecanoyl-ACP | cytosol | 2.3.1.86, 2.3.1.85 | NZ_CP042582_1_1697096_1695576 or NZ_CP042582_1_1995473_1993839 or NZ_CP042582_1_2421667_2423262 or NZ_CP042582_1_289610_288066 or NZ_CP042582_1_3287269_3285674 or NZ_CP042582_1_4193535_4194311 or NZ_CP042582_1_4995552_4996958 or NZ_CP042582_1_5306979_5308640 or NZ_CP042582_1_5761636_5760167 | -
rxn05345_c0: dodecanoyl-[acyl-carrier-protein]:malonyl-[acyl-carrier-protein] C-acyltransferase (decarboxylating) | H+ + Dodecanoyl-ACP + Malonyl-acyl-carrierprotein- -> CO2 + 3-oxotetradecanoyl-acp + ACP | cytosol | 2.3.1.179, 2.3.1.41 | NZ_CP042582_1_1431683_1432903 or NZ_CP042582_1_1697096_1695576 or NZ_CP042582_1_1912741_1911539 or NZ_CP042582_1_1995473_1993839 or NZ_CP042582_1_2421667_2423262 or NZ_CP042582_1_289610_288066 or NZ_CP042582_1_3019365_3018400 or NZ_CP042582_1_3287269_3285674 or NZ_CP042582_1_3325721_3324504 or NZ_CP042582_1_3498466_3497210 or NZ_CP042582_1_4995552_4996958 or NZ_CP042582_1_5306979_5308640 or NZ_CP042582_1_5761636_5760167 | -
rxn05995_c0: Acyl-[acyl-carrier protein]:NADP+ oxidoreductase (A-specific) | H+ + NADPH + trans-2,3-Dehydroacyl-[acyl-carrier protein] -> NADP + Acyl-[acyl-carrier protein] | cytosol | 1.3.1.39, 1.3.1.10 | NZ_CP042582_1_4193535_4194311 | -
rxn06698_c0: (3R)-3-Hydroxypalmitoyl-[acyl-carrier protein] hydro-lyase | R-3-hydroxypalmitoyl-acyl-carrierprotein- <-> H2O + 2-Hexadecenoyl-[acyl-carrier protein] | cytosol | 4.2.1.59, 4.2.1.58, 4.2.1.60, 4.2.1.61 | - | -
rxn07997_c0: 3-oxoacyl-[acyl-carrier-protein] synthase (n-C12:1) | H+ + Malonyl-acyl-carrierprotein- + cis-dec-3-enoyl-[acyl-carrier protein] -> CO2 + ACP + 3-oxo-cis-dodec-5-enoyl-[acyl-carrier protein] | cytosol | 2.3.1.179, 2.3.1.41 | NZ_CP042582_1_1431683_1432903 or NZ_CP042582_1_1912741_1911539 or NZ_CP042582_1_3325721_3324504 or NZ_CP042582_1_3498466_3497210 | -
rxn07987_c0: 3-oxoacyl-[acyl-carrier-protein] reductase (n-C12:1) | H+ + NADPH + 3-oxo-cis-dodec-5-enoyl-[acyl-carrier protein] <-> NADP + (R)-3-hydroxy-cis-dodec-5-enoyl-[acyl-carrier protein] | cytosol | 1.1.1.100 | NZ_CP042582_1_3499693_3498959 | -
rxn07976_c0: 3-hydroxyacyl-[acyl-carrier-protein] dehydratase (n-C12:1) | (R)-3-hydroxy-cis-dodec-5-enoyl-[acyl-carrier protein] -> H2O + trans-3-cis-5-dodecenoyl-[acyl-carrier protein] | cytosol | 4.2.1.59, 4.2.1.58, 4.2.1.60, 4.2.1.61 | - | -
rxn07998_c0: 3-oxoacyl-[acyl-carrier-protein] synthase (n-C14:1) | H+ + Malonyl-acyl-carrierprotein- + cis-dodec-5-enoyl-[acyl-carrier protein] -> CO2 + ACP + 3-oxo-cis-myristol-7-eoyl-[acyl-carrier protein] | cytosol | 2.3.1.179, 2.3.1.41 | NZ_CP042582_1_1431683_1432903 or NZ_CP042582_1_1912741_1911539 or NZ_CP042582_1_3325721_3324504 or NZ_CP042582_1_3498466_3497210 | -
rxn07989_c0: 3-oxoacyl-[acyl-carrier-protein] reductase (n-C14:1) | H+ + NADPH + 3-oxo-cis-myristol-7-eoyl-[acyl-carrier protein] <-> NADP + (R)-3-hydroxy-cis-myristol-7-eoyl-[acyl-carrier protein] | cytosol | 1.1.1.100 | NZ_CP042582_1_3499693_3498959 | -
rxn07977_c0: 3-hydroxyacyl-[acyl-carrier-protein] dehydratase (n-C14:1) | (R)-3-hydroxy-cis-myristol-7-eoyl-[acyl-carrier protein] -> H2O + trans-3-cis-7-myristoleoyl-[acyl-carrier protein] | cytosol | 4.2.1.59, 4.2.1.58, 4.2.1.60, 4.2.1.61 | - | -
rxn08000_c0: 3-oxoacyl-[acyl-carrier-protein] synthase (n-C16:1) | H+ + Malonyl-acyl-carrierprotein- + Tetradecenoyl-ACP -> CO2 + ACP + 3-oxo-cis-palm-9-eoyl-[acyl-carrier protein] | cytosol | 2.3.1.179, 2.3.1.41 | NZ_CP042582_1_1431683_1432903 or NZ_CP042582_1_1912741_1911539 or NZ_CP042582_1_3325721_3324504 or NZ_CP042582_1_3498466_3497210 | -
rxn07991_c0: 3-oxoacyl-[acyl-carrier-protein] reductase (n-C16:1) | H+ + NADPH + 3-oxo-cis-palm-9-eoyl-[acyl-carrier protein] <-> NADP + (R)-3-hydroxy-cis-palm-9-eoyl-[acyl-carrier protein] | cytosol | 1.1.1.100 | NZ_CP042582_1_3499693_3498959 | -
rxn07978_c0: 3-hydroxyacyl-[acyl-carrier-protein] dehydratase (n-C16:1) | (R)-3-hydroxy-cis-palm-9-eoyl-[acyl-carrier protein] -> H2O + trans-3-cis-9-palmitoleoyl-[acyl-carrier protein] | cytosol | 4.2.1.59, 4.2.1.58, 4.2.1.60, 4.2.1.61 | - | -
rxn08002_c0: 3-oxoacyl-[acyl-carrier-protein] synthase (n-C18:1) | H+ + Malonyl-acyl-carrierprotein- + Hexadecenoyl-ACP -> CO2 + ACP + 3-oxo-cis-vacc-11-enoyl-[acyl-carrier protein] | cytosol | 2.3.1.179, 2.3.1.41 | NZ_CP042582_1_1431683_1432903 or NZ_CP042582_1_1912741_1911539 or NZ_CP042582_1_3325721_3324504 or NZ_CP042582_1_3498466_3497210 | -
rxn07993_c0: 3-oxoacyl-[acyl-carrier-protein] reductase (n-C18:1) | H+ + NADPH + 3-oxo-cis-vacc-11-enoyl-[acyl-carrier protein] <-> NADP + (R)-3-hydroxy-cis-vacc-11-enoyl-[acyl-carrier protein] | cytosol | 1.1.1.100 | NZ_CP042582_1_3499693_3498959 | -
rxn07980_c0: 3-hydroxyacyl-[acyl-carrier-protein] dehydratase (n-C18:1) | (R)-3-hydroxy-cis-vacc-11-enoyl-[acyl-carrier protein] -> H2O + trans-3-cis-11-vacceoyl-[acyl-carrier protein] | cytosol | 4.2.1.59, 4.2.1.58, 4.2.1.60, 4.2.1.61 | - | -
rxn13667_c0: b-ketoacyl synthetase (Iso-C14:0) | 12 H+ + 8 NADPH + 4 Malonyl-acyl-carrierprotein- + Iso-C6:0 ACP -> 4 H2O + 4 CO2 + 8 NADP + 4 ACP + Iso-C14:0 ACP | cytosol | 2.3.1.179, 2.3.1.41 | NZ_CP042582_1_1431683_1432903 or NZ_CP042582_1_1912741_1911539 or NZ_CP042582_1_3325721_3324504 or NZ_CP042582_1_3498466_3497210 | -
rxn13668_c0: b-ketoacyl synthetase (Iso-C15:0) | 12 H+ + 8 NADPH + 4 Malonyl-acyl-carrierprotein- + Iso-C7:0 ACP -> 4 H2O + 4 CO2 + 8 NADP + 4 ACP + iso-C15:0 ACP | cytosol | 2.3.1.179, 2.3.1.41 | NZ_CP042582_1_1431683_1432903 or NZ_CP042582_1_1912741_1911539 or NZ_CP042582_1_3325721_3324504 or NZ_CP042582_1_3498466_3497210 | -
rxn13669_c0: b-ketoacyl synthetase (C15:0) | 15 H+ + 10 NADPH + 5 Malonyl-acyl-carrierprotein- + Fatty Acid (n-C5:0 ACP) -> 5 H2O + 5 CO2 + 10 NADP + 5 ACP + pentadecanoyl-ACP (n-C15:0ACP) | cytosol | 2.3.1.179, 2.3.1.41 | NZ_CP042582_1_1431683_1432903 or NZ_CP042582_1_1912741_1911539 or NZ_CP042582_1_3325721_3324504 or NZ_CP042582_1_3498466_3497210 | -
rxn13671_c0: b-ketoacyl synthetase (Iso-C16:0) | 15 H+ + 10 NADPH + 5 Malonyl-acyl-carrierprotein- + Iso-C6:0 ACP -> 5 H2O + 5 CO2 + 10 NADP + 5 ACP + Iso-C16:0 ACP | cytosol | 2.3.1.179, 2.3.1.41 | NZ_CP042582_1_1431683_1432903 or NZ_CP042582_1_1912741_1911539 or NZ_CP042582_1_3325721_3324504 or NZ_CP042582_1_3498466_3497210 | -
rxn13673_c0: b-ketoacyl synthetase (C17:0) | 18 H+ + 12 NADPH + 6 Malonyl-acyl-carrierprotein- + Fatty Acid (n-C5:0 ACP) -> 6 H2O + 6 CO2 + 12 NADP + 6 ACP + heptadecanoyl-ACP (n-C17:0ACP) | cytosol | 2.3.1.179, 2.3.1.41 | NZ_CP042582_1_1431683_1432903 or NZ_CP042582_1_1912741_1911539 or NZ_CP042582_1_3325721_3324504 or NZ_CP042582_1_3498466_3497210 | -
rxn27984_c0: MALONYL-ACPDECARBOX-RXN | H+ + Malonyl-acyl-carrierprotein- -> CO2 + Acetyl-ACP | cytosol | 2.3.1.179, 2.3.1.41 | NZ_CP042582_1_1431683_1432903 or NZ_CP042582_1_1912741_1911539 or NZ_CP042582_1_3325721_3324504 or NZ_CP042582_1_3498466_3497210 | -
rxn05347_c0: Acyl-[acyl-carrier-protein]:malonyl-[acyl-carrier-protein] C-acyltransferase (decarboxylating) | H+ + Malonyl-acyl-carrierprotein- + Acetyl-ACP -> CO2 + Acetoacetyl-ACP + ACP | cytosol | 2.3.1.179, 2.3.1.41 | NZ_CP042582_1_1431683_1432903 or NZ_CP042582_1_1697096_1695576 or NZ_CP042582_1_1912741_1911539 or NZ_CP042582_1_1995473_1993839 or NZ_CP042582_1_2421667_2423262 or NZ_CP042582_1_289610_288066 or NZ_CP042582_1_3019365_3018400 or NZ_CP042582_1_3287269_3285674 or NZ_CP042582_1_3325721_3324504 or NZ_CP042582_1_3498466_3497210 or NZ_CP042582_1_4995552_4996958 or NZ_CP042582_1_5306979_5308640 or NZ_CP042582_1_5761636_5760167 | -

Genes: NZ_CP042582_1_1697096_1695576, NZ_CP042582_1_1995473_1993839, NZ_CP042582_1_2421667_2423262, NZ_CP042582_1_289610_288066, NZ_CP042582_1_3287269_3285674, NZ_CP042582_1_4995552_4996958, NZ_CP042582_1_5306979_5308640, NZ_CP042582_1_5761636_5760167, NZ_CP042582_1_3499693_3498959, NZ_CP042582_1_1431683_1432903, NZ_CP042582_1_1912741_1911539, NZ_CP042582_1_3019365_3018400, NZ_CP042582_1_3325721_3324504, NZ_CP042582_1_3498466_3497210, NZ_CP042582_1_4193535_4194311